(R)-pantothenate biosynthesis in Methylobacillus rhizosphaerae

Class: Cofactor biosynthesis. Proteins placed by automatic annotation (unreviewed entries).

Sub-pathway: (R)-pantoate from 3-methyl-2-oxobutanoate
Step 1 of 2: 3-methyl-2-oxobutanoate hydroxymethyltransferase (EC 2.1.2.11). Genes: panB (SAMN05192560_2253, A0A239B3B6)
  (6R)-5,10-methylene-5,6,7,8-tetrahydrofolate + 3-methyl-2-oxobutanoate + H2O = 2-dehydropantoate + (6S)-5,6,7,8-tetrahydrofolate [RHEA:11824]

Sub-pathway: beta-alanine from L-aspartate
Step 1 of 1: aspartate 1-decarboxylase (EC 4.1.1.11). Genes: panD (SAMN05192560_2258, A0A239B2K5)
  L-aspartate + H(+) = beta-alanine + CO2 [RHEA:19497]

Sub-pathway: (R)-pantothenate from (R)-pantoate and beta-alanine
Step 1 of 1: pantoate--beta-alanine ligase (AMP-forming) (EC 6.3.2.1). Genes: panC (SAMN05192560_2254, A0A239B3E7)
  (R)-pantoate + beta-alanine + ATP = (R)-pantothenate + AMP + diphosphate + H(+) [RHEA:10912]
